EIF5A hypusination in Lasallia pustulata

Class: Protein modification. Proteins placed by automatic annotation (unreviewed entries).

Member: deoxyhypusine monooxygenase (EC 1.14.99.29). Genes: LIA1 (A0A1W5CZP8)
  [eIF5A protein]-deoxyhypusine + AH2 + O2 = [eIF5A protein]-hypusine + A + H2O [RHEA:14101]
